Phosphatidylethanolamine biosynthesis in Nonomuraea rubra

Class: Phospholipid metabolism. Proteins placed by automatic annotation (unreviewed entries).

Sub-pathway: phosphatidylethanolamine from CDP-diacylglycerol
Step 2 of 2: phosphatidylserine decarboxylase (EC 4.1.1.65). Genes: psd (HD593_003732, A0A7X0NSR6)
  a 1,2-diacyl-sn-glycero-3-phospho-L-serine + H(+) = a 1,2-diacyl-sn-glycero-3-phosphoethanolamine + CO2 [RHEA:20828]
